GDP-L-fucose biosynthesis via de novo pathway in Thermanaerosceptrum fracticalcis

Class: Nucleotide-sugar biosynthesis. Proteins placed by automatic annotation (unreviewed entries).

Sub-pathway: GDP-L-fucose from GDP-alpha-D-mannose
Step 2 of 2: GDP-L-fucose synthase (EC 1.1.1.271). Genes: fcl (BR63_12725, A0A7G6E4U0)
  GDP-beta-L-fucose + NADP(+) = GDP-4-dehydro-alpha-D-rhamnose + NADPH + H(+) [RHEA:18885]
